MapMan bin: Vesicle trafficking > post-Golgi trafficking > vesicle tethering > RAB-GTPase activities > B-class RAB GTPase
Species: Dioscorea dumetorum
Database: MapMan bin assignment (PLAZA 5.0)
Identifier: 22.3.4.1.2
Parent bin: Vesicle trafficking > post-Golgi trafficking > vesicle tethering > RAB-GTPase activities

Genes assigned to this bin (3):
- DDU503G0019
- DDU524G0482
- DDU576G0008
